Organism: Ceratophyllum demersum
Source: MapMan bin assignment (PLAZA 5.0)

Genes assigned to this bin (3):
- CDE06G2477
- CDE04G2722
- CDE06G0792

MapMan bin: Photosynthesis > photophosphorylation > photosystem II > PS-II complex > component PsbX
Identifier: 1.1.1.2.12
Parent bin: Photosynthesis > photophosphorylation > photosystem II > PS-II complex
